# Protein homeostasis > ubiquitin-proteasome system > ubiquitin-fold protein conjugation > ubiquitin conjugation (ubiquitylation) > ubiquitin-ligase E3 activities > RING-domain E3 ligase activities > RING-H2-class ligase activities > ubiquitin protein ligase (RFI2)

Organism: Gossypium hirsutum
Source: MapMan bin assignment (PLAZA 5.0)

Genes assigned to this bin (8):
Gohir.A08G117700 Gohir.A11G268300 Gohir.A13G109800 Gohir.A13G174400 Gohir.D08G138700 Gohir.D11G278200 Gohir.D13G112400 Gohir.D13G180200

Identifier: 19.2.2.1.4.3.3.6
Parent bin: Protein homeostasis > ubiquitin-proteasome system > ubiquitin-fold protein conjugation > ubiquitin conjugation (ubiquitylation) > ubiquitin-ligase E3 activities > RING-domain E3 ligase activities > RING-H2-class ligase activities
